Purine salvage in Rhodothermaceae bacterium RA

Genome GCA_001518995.2 (Other_Bacteria); 3 of 5 orthologous groups present.

- XapA, Purine nucleoside phosphorylase (COG0005; EC 2.4.2.1): AWN76_016745 (ARA94637.1, 273 aa), AWN76_018505 (ARA94949.1, 304 aa)
  (1) a purine D-ribonucleoside + phosphate = a purine nucleobase + alpha-D-ribose 1-phosphate. (2) a purine 2'-deoxy-D-ribonucleoside + phosphate = a purine nucleobase + 2-deoxy-alpha-D-ribose 1-phosphate
- Apt, Adenine/guanine phosphoribosyltransferases (COG0503; EC 2.4.2.7): AWN76_005685 (ARA92703.1, 175 aa)
  AMP + diphosphate = 5-phospho-alpha-D-ribose 1-diphosphate + adenine
- HptA, Hypoxanthine-guanine phosphoribosyltransferase (COG0634; EC 2.4.2.8): AWN76_005585 (ARA92688.1, 195 aa)
  IMP + diphosphate = hypoxanthine + 5-phospho-alpha-D-ribose 1-diphosphate
Not found in this genome: DeoD (COG0813), Hpt1 (COG2236)
